MapMan bin: Cytoskeleton organisation > microtubular network > microtubule Tubulin heterodimer formation > Augmin gamma-Tubulin Ring Complex recruiting complex > component AUG3
Species: Petunia axillaris
Database: MapMan bin assignment (PLAZA 5.0)
Identifier: 20.1.2.2.3
Parent bin: Cytoskeleton organisation > microtubular network > microtubule Tubulin heterodimer formation > Augmin gamma-Tubulin Ring Complex recruiting complex

Genes assigned to this bin (1):
- Peaxi162Scf01242g00120
